Cofactor and Prosthetic Group Biosynthesis in Mycobacterium setense DSM 45070
Subsystem of EMBL GEMs Mycobacterium setense DSM 45070, a genome-scale metabolic model of Mycobacterium setense DSM 45070. It holds 127 reactions and 120 genes.
The model file names no subsystems; reactions are grouped by the subsystem or pathway that their identifiers have in BiGG, VMH, KEGG or MetaCyc, so a group may be only a fragment of its pathway.

- Chorismate + L-Glutamine -> 4-amino-4-deoxychorismate + L-Glutamate in the cytosol. 4-amino-4-deoxychorismate synthase (EC 2.6.1.85), encoded by WP_039376598.1 and WP_039381627.1.
- 4-amino-4-deoxychorismate -> 4-Aminobenzoate + H+ + Pyruvate in the cytosol. 4-aminobenzoate synthase (EC 4.1.3.38), encoded by WP_039319630.1 or WP_039382080.1.
- 4-Aminobenzoate + 6-hydroxymethyl-dihydropterin pyrophosphate -> Dihydropteroate + Diphosphate in the cytosol. Dihydropteroate synthase (EC 2.5.1.15), encoded by WP_052236054.1 or WP_052236157.1.
- ATP + Dihydropteroate + L-Glutamate -> ADP + 7,8-Dihydrofolate + H+ + Phosphate in the cytosol. Dihydrofolate synthase (EC 6.3.2.17), encoded by WP_039322240.1.
- 7,8-Dihydrofolate + H+ + NADPH <-> NADP+ + 5,6,7,8-Tetrahydrofolate in the cytosol. Dihydrofolate reductase (EC 1.5.1.3), encoded by WP_039376896.1 or WP_052235811.1.
- Glyceraldehyde 3-phosphate + H+ + Pyruvate -> CO2 + 1-deoxy-D-xylulose 5-phosphate in the cytosol. 1-deoxy-D-xylulose 5-phosphate synthase (EC 2.2.1.7), encoded by WP_039379308.1.
- 1-deoxy-D-xylulose 5-phosphate + H+ + NADPH -> 2-C-methyl-D-erythritol 4-phosphate + NADP+ in the cytosol. 1-deoxy-D-xylulose reductoisomerase (EC 1.1.1.267), encoded by WP_039319033.1.
- 2-C-methyl-D-erythritol 4-phosphate + CTP + H+ -> 4-(cytidine 5'-diphospho)-2-C-methyl-D-erythritol + Diphosphate in the cytosol. 2-C-methyl-D-erythritol 4-phosphate cytidylyltransferase (EC 2.7.7.60), encoded by WP_039325659.1.
- 4-(cytidine 5'-diphospho)-2-C-methyl-D-erythritol + ATP -> 2-phospho-4-(cytidine 5'-diphospho)-2-C-methyl-D-erythritol + ADP + H+ in the cytosol. 4-(cytidine 5'-diphospho)-2-C-methyl-D-erythritol kinase (EC 2.7.1.148), encoded by WP_052236044.1.
- 2-phospho-4-(cytidine 5'-diphospho)-2-C-methyl-D-erythritol -> 2-C-methyl-D-erythritol 2,4-cyclodiphosphate + CMP in the cytosol. 2-C-methyl-D-erythritol 2,4-cyclodiphosphate synthase (EC 4.6.1.12), encoded by WP_039382355.1.
- 2-C-methyl-D-erythritol 2,4-cyclodiphosphate + NADH -> 1-hydroxy-2-methyl-2-(E)-butenyl 4-diphosphate + H2O + NAD+ in the cytosol. 2C-methyl-D-erythritol 2,4 cyclodiphosphate dehydratase, encoded by WP_039317068.1 or WP_039319035.1.
- H+ + 1-hydroxy-2-methyl-2-(E)-butenyl 4-diphosphate + NADH -> Dimethylallyl diphosphate + H2O + NAD+ in the cytosol. 1-hydroxy-2-methyl-2-(E)-butenyl 4-diphosphate reductase (dmpp) (EC 1.17.1.2), encoded by WP_029108909.1 or WP_039324043.1.
- Dimethylallyl diphosphate + Isopentenyl diphosphate -> Geranyl diphosphate + Diphosphate in the cytosol. Dimethylallyltranstransferase (EC 2.5.1.1), encoded by WP_039314873.1 or WP_039321549.1.
- Geranyl diphosphate + Isopentenyl diphosphate -> Farnesyl diphosphate + Diphosphate in the cytosol. Geranyltranstransferase (EC 2.5.1.10), encoded by WP_039314873.1 or WP_039321549.1 or WP_039324073.1.
- Farnesyl diphosphate + 5 Isopentenyl diphosphate -> All-trans-Octaprenyl diphosphate + 5 Diphosphate in the cytosol. Octaprenyl pyrophosphate synthase (EC 2.5.1.90), encoded by WP_039314873.1 or WP_039321549.1.
- 1,4-Dihydroxy-2-naphthoate + All-trans-Octaprenyl diphosphate -> 2-Demethylmenaquinone 8 + CO2 + H+ + Diphosphate in the cytosol. 1,4-dihydroxy-2-naphthoate octaprenyltransferase, encoded by WP_039377904.1.
- 2-Demethylmenaquinone 8 + S-Adenosyl-L-methionine -> S-Adenosyl-L-homocysteine + H+ + Menaquinone 8 in the cytosol. S-adenosylmethione:2-demethylmenaquinone methyltransferase, encoded by WP_039377644.1 or WP_039378883.1.
- L-Aspartate + Menaquinone 8 -> H+ + Iminoaspartate + Menaquinol 8 in the cytosol. L-aspartate oxidase, encoded by WP_039325289.1.
- Dihydroxyacetone phosphate + Iminoaspartate -> 2 H2O + Phosphate + Quinolinate in the cytosol. Quinolinate synthase (EC 2.5.1.72), encoded by WP_039320650.1.
- 2 H+ + 5-Phospho-alpha-D-ribose 1-diphosphate + Quinolinate -> CO2 + Nicotinate D-ribonucleotide + Diphosphate in the cytosol. Nicotinate-nucleotide diphosphorylase (carboxylating) (EC 2.4.2.19), encoded by WP_039320654.1.
- Isopentenyl diphosphate <-> Dimethylallyl diphosphate in the cytosol. Isopentenyl-diphosphate D-isomerase (EC 5.3.3.2), encoded by WP_039378603.1.
- H+ + 1-hydroxy-2-methyl-2-(E)-butenyl 4-diphosphate + NADH -> H2O + Isopentenyl diphosphate + NAD+ in the cytosol. 1-hydroxy-2-methyl-2-(E)-butenyl 4-diphosphate reductase (ipdp) (EC 1.17.1.2), encoded by WP_029108909.1 or WP_039324043.1.
- 1-deoxy-D-xylulose 5-phosphate + NAD+ + O-Phospho-4-hydroxy-L-threonine -> CO2 + H+ + 2 H2O + NADH + Pyridoxine 5'-phosphate + Phosphate in the cytosol. Pyridoxine 5'-phosphate synthase, no gene assigned.
- O2 + Pyridoxine 5'-phosphate -> Hydrogen peroxide + Pyridoxal 5'-phosphate in the cytosol. Pyridoxine 5'-phosphate oxidase (EC 1.4.3.5), encoded by WP_039378637.1 or WP_052236084.1.
- D-Alanine + Pyridoxal 5'-phosphate -> Pyridoxamine 5'-phosphate + Pyruvate in the cytosol. D-alanine transaminase, encoded by WP_039381499.1.
- H2O + Pyridoxamine 5'-phosphate -> Phosphate + Pyridoxamine in the cytosol. Hypothetical enyme (EC 3.1.3.74), encoded by WP_039318883.1 or WP_039377512.1.
- H2O + O2 + Pyridoxamine 5'-phosphate -> Hydrogen peroxide + Ammonium + Pyridoxal 5'-phosphate in the cytosol. Pyridoxamine 5'-phosphate oxidase (EC 1.4.3.5), encoded by WP_039378637.1 or WP_052236084.1.
- L-Alanine + Pyridoxal 5'-phosphate -> Pyridoxamine 5'-phosphate + Pyruvate in the cytosol. Alanine transaminase, encoded by WP_039381499.1.
- H2O + Pyridoxal 5'-phosphate -> Phosphate + Pyridoxal in the cytosol. Pyridoxal 5-phosphate phosphatase (EC 3.1.3.74), encoded by WP_039318883.1 or WP_039377512.1 or WP_039377660.1.
- ATP + Pyridoxal -> ADP + H+ + Pyridoxal 5'-phosphate in the cytosol. Pyridoxal kinase (EC 2.7.1.35), no gene assigned.
- H2O + Pyridoxine 5'-phosphate -> Phosphate + Pyridoxine in the cytosol. Pyridoxine 5-phosphate phosphatase (EC 3.1.3.74), encoded by WP_039318883.1 or WP_039377512.1.
- ATP + L-Cysteine + 1-deoxy-D-xylulose 5-phosphate + L-Tyrosine -> 4-Methyl-5-(2-phosphoethyl)-thiazole + L-Alanine + AMP + CO2 + H+ + H2O + Diphosphate + 4-Hydroxy-benzyl alcohol in the cytosol. Thiazole phosphate synthesis, encoded by WP_039314072.1.
- 2-Methyl-4-amino-5-hydroxymethylpyrimidine diphosphate + 4-Methyl-5-(2-phosphoethyl)-thiazole + H+ -> Diphosphate + Thiamin monophosphate in the cytosol. Thiamine-phosphate diphosphorylase (EC 2.5.1.3), encoded by WP_039377343.1.
- ATP + Thiamin monophosphate -> ADP + Thiamine diphosphate in the cytosol. Thiamine-phosphate kinase (EC 2.7.4.16), encoded by WP_039378955.1.
- 2-Oxoglutarate + H+ + Thiamine diphosphate -> CO2 + Succinate semialdehyde-thiamin diphosphate anion in the cytosol. 2-oxoglutarate decarboxylase (EC 4.1.1.71), encoded by WP_039378544.1.
- Isochorismate + Succinate semialdehyde-thiamin diphosphate anion -> 2-Succinyl-6-hydroxy-2,4-cyclohexadiene-1-carboxylate + Pyruvate + Thiamine diphosphate in the cytosol. 2-succinyl-6-hydroxy-2,4-cyclohexadiene 1-carboxylate synthase, encoded by WP_039378544.1.
- 2-Succinyl-6-hydroxy-2,4-cyclohexadiene-1-carboxylate -> H2O + O-Succinylbenzoate in the cytosol. O-succinylbenzoate-CoA synthase (EC 4.2.1.113), encoded by WP_082017481.1.
- ATP + CoA + O-Succinylbenzoate -> AMP + Diphosphate + O-Succinylbenzoyl-CoA in the cytosol. O-succinylbenzoate-CoA ligase (EC 6.2.1.26), encoded by WP_039381973.1 or WP_082017751.1.
- O-Succinylbenzoyl-CoA -> CoA + 1,4-Dihydroxy-2-naphthoate in the cytosol. Naphthoate synthase (EC 4.1.3.36), encoded by WP_039314589.1 or WP_039322752.1.
- ATP + L-Cysteine + L-Glutamate -> ADP + Gamma-L-Glutamyl-L-cysteine + H+ + Phosphate in the cytosol. Gamma-glutamylcysteine synthetase (EC 6.3.2.2), encoded by WP_039382508.1.
- ATP + Gamma-L-Glutamyl-L-cysteine + Glycine -> ADP + Reduced glutathione + H+ + Phosphate in the cytosol. Glutathione synthetase (EC 6.3.2.3), no gene assigned.
- Formaldehyde + Reduced glutathione <-> Hydroxymethylglutathione in the cytosol. Formaldehyde glutathione ligase (spontaneous) (EC 4.4.1.22), spontaneous (no gene).
- Hydroxymethylglutathione + NAD+ <-> S-Formylglutathione + H+ + NADH in the cytosol. Formaldehyde dehydrogenase (EC 1.1.1, 1.1.1.284), encoded by WP_039378549.1.
- S-Formylglutathione + H2O -> Formate + Reduced glutathione + H+ in the cytosol. S-Formylglutathione hydralase (EC 3.1.2.12), encoded by WP_039382672.1.
- Oxidized glutathione + H+ + NADPH <-> 2 Reduced glutathione + NADP+ in the cytosol. Glutathione oxidoreductase (EC 1.8.1.7), encoded by WP_039322016.1 or WP_039379071.1.
- ATP + L-Glutamate + TRNA (Glu) -> AMP + L-Glutamyl-tRNA(Glu) + Diphosphate in the cytosol. Glutamyl-tRNA synthetase (EC 6.1.1.24), encoded by WP_039378749.1.
- L-Glutamyl-tRNA(Glu) + H+ + NADPH -> L-Glutamate 1-semialdehyde + NADP+ + TRNA (Glu) in the cytosol. Glutamyl-tRNA reductase (EC 1.2.1.70), encoded by WP_039377556.1.
- L-Glutamate 1-semialdehyde <-> 5-Amino-4-oxopentanoate in the cytosol. Glutamate-1-semialdehyde aminotransferase (EC 5.4.3.8), encoded by WP_039377900.1.
- 2 5-Amino-4-oxopentanoate -> H+ + 2 H2O + Porphobilinogen in the cytosol. Porphobilinogen synthase (EC 4.2.1.24), encoded by WP_039377559.1.
- H2O + 4 Porphobilinogen -> Hydroxymethylbilane + 4 Ammonium in the cytosol. Hydroxymethylbilane synthase (EC 4.3.1.8), encoded by WP_039314475.1.
- Hydroxymethylbilane -> H2O + Uroporphyrinogen III in the cytosol. Uroporphyrinogen-III synthase (EC 4.2.1.75), encoded by WP_039377558.1.
- 2 S-Adenosyl-L-methionine + Uroporphyrinogen III -> 2 S-Adenosyl-L-homocysteine + Dihydrosirohydrochlorin + H+ in the cytosol. Uroporphyrinogen methyltransferase (EC 2.1.1.107), encoded by WP_039379080.1.
- Dihydrosirohydrochlorin + NAD+ -> H+ + NADH + Sirohydrochlorin in the cytosol. Sirohydrochlorin dehydrogenase (NAD) (EC 1.3.1.76), encoded by WP_039379080.1.
- Fe2+ + Sirohydrochlorin -> 3 H+ + Siroheme in the cytosol. Sirohydrochlorin ferrochelatase (EC 4.99.1.4), encoded by WP_039379080.1.
- Dihydrosirohydrochlorin + NAD+ -> H+ + NADH + Sirohydrochlorin 2 in the cytosol. SHCHD3, encoded by WP_039379080.1.
- 4 H+ + Uroporphyrinogen III -> 4 CO2 + Coproporphyrinogen III in the cytosol. Uroporphyrinogen decarboxylase (uroporphyrinogen III) (EC 4.1.1.37), encoded by WP_039319411.1.
- Coproporphyrinogen III + 2 H+ + O2 -> 2 CO2 + 2 H2O + Protoporphyrinogen IX in the cytosol. Coproporphyrinogen oxidase (O2 required) (EC 1.3.3.3), encoded by WP_039380696.1.
- 1.5 O2 + Protoporphyrinogen IX -> 3 H2O + Protoporphyrin in the cytosol. Protoporphyrinogen oxidase (aerobic) (EC 1.3.3.4), encoded by WP_039379311.1 or WP_039381669.1.
- Fe2+ + Protoporphyrin -> 2 H+ + Protoheme in the cytosol. Ferrochelatase (EC 4.99.1.1), encoded by WP_039380015.1.
- L-Glutamate + 2-Oxo-3-hydroxy-4-phosphobutanoate <-> 2-Oxoglutarate + O-Phospho-4-hydroxy-L-threonine in the cytosol. O-Phospho-4-hydroxy-L-threonine:2-oxoglutarate aminotransferase (EC 2.6.1.52), encoded by WP_039382015.1.
- H2O + O-Phospho-4-hydroxy-L-threonine -> 4-Hydroxy-L-threonine + Phosphate in the cytosol. 4-Hydroxy-L-threonine synthase (EC 4.2.3.1), encoded by WP_039381246.1.
- 4-Hydroxy-L-threonine + ATP -> ADP + H+ + O-Phospho-4-hydroxy-L-threonine in the cytosol. 4-Hydroxy-L-threonine kinase (EC 2.7.1), no gene assigned.
- 2-Demethylmenaquinol 8 + S-Adenosyl-L-methionine -> S-Adenosyl-L-homocysteine + H+ + Menaquinol 8 in the cytosol. S-adenosylmethione:2-demthylmenaquinole methyltransferase (menaquinone 8) (EC 2.1.1.163), encoded by WP_039376692.1 or WP_039377837.1 or WP_039378883.1.
- L-Aspartate + H+ -> Beta-Alanine + CO2 in the cytosol. Aspartate 1-decarboxylase (EC 4.1.1.15), encoded by WP_039325688.1 or WP_039382328.1.
- Beta-Alanine + ATP + (R)-Pantoate -> AMP + H+ + (R)-Pantothenate + Diphosphate in the cytosol. Pantothenate synthase (EC 6.3.2.1), encoded by WP_039382370.1.
- ATP + (R)-Pantothenate -> D-4'-Phosphopantothenate + ADP + H+ in the cytosol. Pantothenate kinase (EC 2.7.1.33), encoded by WP_036448005.1 or WP_039325686.1.
- D-4'-Phosphopantothenate + CTP + L-Cysteine -> N-((R)-4-Phosphopantothenoyl)-L-cysteine + CMP + H+ + Diphosphate in the cytosol. Phosphopantothenate-cysteine ligase (EC 6.3.2.5), encoded by WP_039319709.1.
- N-((R)-4-Phosphopantothenoyl)-L-cysteine + H+ -> CO2 + Pantetheine 4'-phosphate in the cytosol. Phosphopantothenoylcysteine decarboxylase (EC 4.1.1.36), encoded by WP_039319709.1.
- ATP + H+ + Pantetheine 4'-phosphate -> Dephospho-CoA + Diphosphate in the cytosol. Pantetheine-phosphate adenylyltransferase (EC 2.7.7.3), encoded by WP_039378964.1.
- ATP + Dephospho-CoA -> ADP + CoA + H+ in the cytosol. Dephospho-CoA kinase (EC 2.7.1.24), encoded by WP_039380374.1.
- L-Aspartate + Ubiquinone-8 -> H+ + Iminoaspartate + Ubiquinol-8 in the cytosol. L-aspartate oxidase, encoded by WP_039325289.1.
- L-Aspartate + Fumarate -> H+ + Iminoaspartate + Succinate in the cytosol. L-aspartate oxidase (EC 1.5.99), encoded by WP_039325289.1 or WP_052235841.1.
- L-Aspartate + O2 -> H+ + Hydrogen peroxide + Iminoaspartate in the cytosol. L-aspartate oxidase (EC 1.4.3.16), encoded by WP_039325289.1.
- L-Cysteine + Dethiobiotin -> L-Alanine + Biotin + 2 H+ in the cytosol. Biotin synthase (ala-L producing), encoded by WP_039319939.1.
- Dethiobiotin + 2 Sulfur <-> Biotin + Hydrogen sulfide in the cytosol. Biotin synthase (EC 2.8.1.6), encoded by WP_039319939.1 or WP_039379632.1.
- ATP + Cobinamide + H+ <-> Adenosyl cobinamide + Inorganic triphosphate in the cytosol. Cobinamide adenyltransferase (EC 2.5.1.17), encoded by WP_039379074.1.
- ATP + Cob(I)alamin + H+ <-> Adenosylcobalamin + Inorganic triphosphate in the cytosol. Cob(I)alamin adenosyltransferase (EC 2.5.1.17), encoded by WP_039379074.1.
- ATP + Cobinamide + H2O -> Adenosyl cobinamide + Phosphate + Diphosphate in the cytosol. Cobinamide adenyltransferase, no gene assigned.
- ATP + Cob(I)alamin + H2O -> Adenosylcobalamin + Phosphate + Diphosphate in the cytosol. Cob(I)alamin adenosyltransferase (EC 2.5.1.17), no gene assigned.
- GTP + H2O -> Cyclic pyranopterin monophosphate + Diphosphate in the cytosol. Cyclic pyranopterin monophosphate synthase (EC 4.1.99.18), encoded by WP_039324943.1 and WP_039382027.1.
- Cyclic pyranopterin monophosphate + Cu2+ + 2 MoaD Protein with thiocarboxylate -> 5 H+ + 2 MoaD Protein with carboxylate + Molybdopterin in the cytosol. Molybdopterin synthase, no gene assigned.
- ATP + H+ + MoaD Protein with carboxylate -> MoaD Protein with bound AMP + Diphosphate in the cytosol. Molybdopterin synthase sulfurylase, no gene assigned.
- IscS with bound sulfur + MoaD Protein with bound AMP + NADH -> AMP + IscS sulfur acceptor protein + MoaD Protein with thiocarboxylate + NAD+ in the cytosol. MoaD sulfuration (nadh, assumed), no gene assigned.
- L-Cysteine + IscS sulfur acceptor protein -> L-Alanine + IscS with bound sulfur in the cytosol. ISC Cysteine desulfuration, encoded by WP_039378932.1.
- ATP + H+ + Molybdopterin -> Adenylated molybdopterin + Diphosphate in the cytosol. Molybdopterin adenylyltransferase (EC 2.7.7.75), encoded by WP_039324942.1.
- Molybdenum cofactor + Adenylated molybdopterin -> AMP + Bis-molybdenum cofactor + Cu2+ in the cytosol. Bis-molybdenum cofactor synthase, encoded by WP_039324381.1 or WP_039377807.1.
- Bis-molybdenum cofactor + GTP + H+ -> Bis-molybdopterin mono-guanine dinucleotide + Diphosphate in the cytosol. Bis-molybdopterin guanine dinucleotide synthase (single GDP), encoded by WP_082017618.1.
- Bis-molybdopterin mono-guanine dinucleotide + GTP + H+ -> Bis-molybdopterin guanine dinucleotide + Diphosphate in the cytosol. Bis-molybdopterin guanine dinucleotide synthase, encoded by WP_082017618.1.
- 2 H+ + Molybdate + Adenylated molybdopterin -> AMP + Cu2+ + H2O + Molybdenum cofactor in the cytosol. Molybdenum cofactor synthase, encoded by WP_039324381.1 or WP_039377807.1.
- D-Ribulose 5-phosphate -> 3,4-dihydroxy-2-butanone 4-phosphate + Formate + H+ in the cytosol. 3,4-Dihydroxy-2-butanone-4-phosphate synthase (EC 4.1.99.12), encoded by WP_039379757.1.
- 4-(1-D-Ribitylamino)-5-aminouracil + 3,4-dihydroxy-2-butanone 4-phosphate -> 6,7-Dimethyl-8-(1-D-ribityl)lumazine + 2 H2O + Phosphate in the cytosol. Riboflavin synthase (EC 2.5.1.78), encoded by WP_039326494.1 or (WP_039319732.1 and WP_039379469.1).
- 2 6,7-Dimethyl-8-(1-D-ribityl)lumazine -> 4-(1-D-Ribitylamino)-5-aminouracil + Riboflavin in the cytosol. Riboflavin synthase (EC 2.5.1.9), encoded by WP_039326494.1 or (WP_039319732.1 and WP_039379469.1).
- ATP + Riboflavin -> ADP + FMN + H+ in the cytosol. Riboflavin kinase (EC 2.7.1.26), encoded by WP_039319177.1 or WP_039321469.1.
- ATP + FMN + H+ -> FAD + Diphosphate in the cytosol. FMN adenylyltransferase (EC 2.7.7.2), encoded by WP_039319177.1.
- FMN + H+ + NADH -> Reduced FMN + NAD+ in the cytosol. FMN reductase (EC 1.5.1.42), encoded by WP_039376525.1.
- D-Erythrose 4-phosphate + H2O + NAD+ <-> 4-Phospho-D-erythronate + 2 H+ + NADH in the cytosol. Erythrose 4-phosphate dehydrogenase (EC 1.2.1.72), no gene assigned.
- 4-Phospho-D-erythronate + NAD+ <-> H+ + NADH + 2-Oxo-3-hydroxy-4-phosphobutanoate in the cytosol. Erythronate 4-phosphate (4per) dehydrogenase (EC 1.1.1.290), no gene assigned.
- FAD + H+ + NADH -> FADH2 + NAD+ in the cytosol. FAD reductase (EC 1.5.1.45), encoded by WP_039382279.1.
- ATP + GDP -> AMP + H+ + Guanosine 3',5'-bis(diphosphate) in the cytosol. GDP diphosphokinase (EC 2.7.6.5), no gene assigned.
- H2O + Guanosine 3',5'-bis(diphosphate) -> GDP + Diphosphate in the cytosol. Guanosine-3',5'-bis(diphosphate) 3'-diphosphatase (EC 3.1.7.2), encoded by WP_082017666.1.
- GTP + H2O -> 2-Amino-4-hydroxy-6-(erythro-1,2,3-trihydroxypropyl)dihydropteridine triphosphate + Formate + H+ in the cytosol. GTP cyclohydrolase I (EC 3.5.4.16), encoded by WP_039326961.1.
- 2-Amino-4-hydroxy-6-(erythro-1,2,3-trihydroxypropyl)dihydropteridine triphosphate + H2O -> Dihydroneopterin monophosphate + H+ + Diphosphate in the cytosol. Dihydroneopterin triphosphate pyrophosphatase (EC 3.6.1.67), encoded by WP_039380668.1 or WP_039382225.1.
- Dihydroneopterin monophosphate + H2O -> Dihydroneopterin + Phosphate in the cytosol. Dihydroneopterin monophosphate dephosphorylase (EC 3.6.1.-), encoded by WP_039321656.1 or WP_039382225.1.
- Dihydroneopterin <-> 6-hydroxymethyl dihydropterin + Glycolaldehyde in the cytosol. Dihydroneopterin aldolase reversible (EC 4.1.2.25), encoded by WP_039325701.1.
- 6-hydroxymethyl dihydropterin + ATP -> 6-hydroxymethyl-dihydropterin pyrophosphate + AMP + H+ in the cytosol. 6-hydroxymethyl-dihydropterin pyrophosphokinase (EC 2.7.6.3), no gene assigned.
- GTP + 3 H2O -> 2,5-Diamino-6-(ribosylamino)-4-(3H)-pyrimidinone 5'-phosphate + Formate + 2 H+ + Diphosphate in the cytosol. GTP cyclohydrolase II (25drapp) (EC 3.5.4.25), no gene assigned.
- 2,5-Diamino-6-(ribosylamino)-4-(3H)-pyrimidinone 5'-phosphate + H+ + H2O -> 5-Amino-6-(5'-phosphoribosylamino)uracil + Ammonium in the cytosol. Diaminohydroxyphosphoribosylaminopryrimidine deaminase (25drapp) (EC 3.5.4.26), encoded by WP_039379464.1.
- 5-Amino-6-(5'-phosphoribosylamino)uracil + H+ + NADPH -> 5-Amino-6-(5'-phosphoribitylamino)uracil + NADP+ in the cytosol. 5-amino-6-(5-phosphoribosylamino)uracil reductase (EC 1.1.1.193), encoded by WP_039379320.1.
- 5-Amino-6-(5'-phosphoribitylamino)uracil + H2O -> 4-(1-D-Ribitylamino)-5-aminouracil + Phosphate in the cytosol. Pyrimidine phosphatase (EC 3.1.3.-), no gene assigned.
- ATP + GTP -> AMP + Guanosine 3'-diphosphate 5'-triphosphate + H+ in the cytosol. GTP diphosphokinase (EC 2.7.6.5), encoded by WP_039319545.1.
- Guanosine 3'-diphosphate 5'-triphosphate + H2O -> GTP + Diphosphate in the cytosol. Guanosine 3'-diphosphate 5'-triphosphate 3'-diphosphatase (EC 3.1.7.2), encoded by WP_082017666.1.
- 4-Amino-5-hydroxymethyl-2-methylpyrimidine + ATP -> 4-Amino-2-methyl-5-phosphomethylpyrimidine + ADP + H+ in the cytosol. Hydroxymethylpyrimidine kinase (ATP) (EC 2.7.1.49), encoded by WP_039377010.1 or WP_052235664.1.
- 4-Amino-2-methyl-5-phosphomethylpyrimidine + ATP -> 2-Methyl-4-amino-5-hydroxymethylpyrimidine diphosphate + ADP in the cytosol. Phosphomethylpyrimidine kinase (EC 2.7.4.7), encoded by WP_039377010.1 or WP_052235664.1.
- Chorismate <-> Isochorismate in the cytosol. Isochorismate synthase (EC 5.4.4.2), encoded by WP_082017473.1.
- H2O + Isochorismate -> 2,3-Dihydro-2,3-dihydroxybenzoate + Pyruvate in the cytosol. Isochorismatase (EC 3.3.2.1), no gene assigned.
- 2,3-Dihydro-2,3-dihydroxybenzoate + NAD+ <-> 2,3-Dihydroxybenzoate + H+ + NADH in the cytosol. 2,3-dihydro-2,3-dihydroxybenzoate dehydrogenase (EC 1.3.1.28), encoded by WP_039326623.1 or WP_039378845.1 or WP_039381946.1.
- 2,3-Dihydroxybenzoate + ATP + H+ -> (2,3-Dihydroxybenzoyl)adenylate + Diphosphate in the cytosol. 2,3-dihydroxybenzoate adenylate synthase (EC 2.7.7.58), encoded by WP_039380812.1.
- 3 (2,3-Dihydroxybenzoyl)adenylate + 3 L-seryl-AMP -> 6 AMP + Enterochelin + 9 H+ in the cytosol. Enterochelin synthase, encoded by WP_039378438.1.
- 3-Methyl-2-oxobutanoate + H2O + 5,10-Methylenetetrahydrofolate -> 2-Dehydropantoate + 5,6,7,8-Tetrahydrofolate in the cytosol. 3-methyl-2-oxobutanoate hydroxymethyltransferase (EC 2.1.2.11), encoded by WP_039323014.1.
- 2-Dehydropantoate + H+ + NADPH -> NADP+ + (R)-Pantoate in the cytosol. 2-dehydropantoate 2-reductase (EC 1.1.1.169), encoded by WP_039379982.1.
- H2O + NAD+ -> AMP + 2 H+ + NMN in the cytosol. NAD diphosphatase (EC 3.6.1.9), encoded by WP_039378452.1 or WP_039378937.1.
- H2O + NMN -> H+ + Nicotinamide + Alpha-D-Ribose 5-phosphate in the cytosol. NMN nucleosidase (EC 3.2.2.14), no gene assigned.
- H2O + Nicotinamide -> Nicotinate + Ammonium in the cytosol. Nicotinamidase (EC 3.5.1.19), encoded by WP_039312858.1 or WP_039323111.1 or WP_039377850.1 or WP_052236142.1.
- ATP + H2O + Nicotinate + 5-Phospho-alpha-D-ribose 1-diphosphate -> ADP + Nicotinate D-ribonucleotide + Phosphate + Diphosphate in the cytosol. Nicotinic acid mononucleotide pyrophosphorylase (EC 6.3.4.21), encoded by WP_039381039.1.
- ATP + NAD+ -> ADP + H+ + NADP+ in the cytosol. NAD kinase (EC 2.7.1.23), encoded by WP_039321126.1.
- ATP + N Ribosylnicotinamide C11H15N2O5 -> ADP + H+ + NMN in the cytosol. Ribosylnicotinamide kinase (EC 2.7.1.22), encoded by WP_039377412.1.
- ATP + H+ + L-Serine <-> Diphosphate + L-seryl-AMP in the cytosol. (L-seryl)adenylate synthase, encoded by WP_039325767.1.